Organism: Cyprinus carpio carpio. Proteins placed by automatic annotation (unreviewed entries).

Sub-pathway: (N(omega)-L-arginino)succinate from L-aspartate and L-citrulline
Step 1 of 1: argininosuccinate synthase (EC 6.3.4.5). Genes: ENSCCRG00000067520.1 (A0A8C1CUV9)
  L-citrulline + L-aspartate + ATP = 2-(N(omega)-L-arginino)succinate + AMP + diphosphate + H(+) [RHEA:10932]

Pathway: urea cycle (nitrogen metabolism) in Cyprinus carpio carpio.
